Cell cycle organisation > mitosis and meiosis > meiotic recombination > DNA strand exchange > RAD51c-XRCC3 accessory DSB repair heterodimer
Triticum turgidum, MapMan bin assignment (PLAZA 5.0)

Identifier: 13.3.5.4.3
Parent bin: Cell cycle organisation > mitosis and meiosis > meiotic recombination > DNA strand exchange
Child terms with annotated genes: Cell cycle organisation > mitosis and meiosis > meiotic recombination > DNA strand exchange > RAD51c-XRCC3 accessory DSB repair heterodimer > component RAD51C (1); Cell cycle organisation > mitosis and meiosis > meiotic recombination > DNA strand exchange > RAD51c-XRCC3 accessory DSB repair heterodimer > component XRCC3 (1)

Cell cycle organisation > mitosis and meiosis > meiotic recombination > DNA strand exchange > RAD51c-XRCC3 accessory DSB repair heterodimer > component RAD51C (1):
TRITD2Bv1G086410

Cell cycle organisation > mitosis and meiosis > meiotic recombination > DNA strand exchange > RAD51c-XRCC3 accessory DSB repair heterodimer > component XRCC3 (1):
TRITD6Av1G113310
